A KEGG organism pathway
Organism: Aquimarina muelleri (Prokaryotes > Bacteria > Bacteroidota > Aquimarina)
Projected from a reference pathway through KEGG orthologs, so not all of it need apply to this organism.
Only part of this genome's gene assignments is listed here.

Reactions:
- L-Aspartate => 4-Phospho-L-aspartate. ATP + L-Aspartate <=> ADP + 4-Phospho-L-aspartate (R00480, EC 2.7.2.4). Catalysed by bifunctional aspartokinase / homoserine dehydrogenase 1: thrA (ACSTS3_05870), thrA (ACSTS3_13250).
- Sulfate => Adenylyl sulfate. ATP + Sulfate <=> Diphosphate + Adenylyl sulfate (R00529, EC 2.7.7.4). Catalysed by sulfate adenylyltransferase subunit 2: cysD (ACSTS3_13220).
- (2S,4S)-4-Hydroxy-2,3,4,5-tetrahydrodipicolinate => 2,3,4,5-Tetrahydrodipicolinate. 2,3,4,5-Tetrahydrodipicolinate + NAD+ + H2O <=> (2S,4S)-4-Hydroxy-2,3,4,5-tetrahydrodipicolinate + NADH + H+ (R04198, EC 1.17.1.8). Catalysed by 4-hydroxy-tetrahydrodipicolinate reductase: dapB (ACSTS3_10935).
- (2S,4S)-4-Hydroxy-2,3,4,5-tetrahydrodipicolinate => 2,3,4,5-Tetrahydrodipicolinate. 2,3,4,5-Tetrahydrodipicolinate + NADP+ + H2O <=> (2S,4S)-4-Hydroxy-2,3,4,5-tetrahydrodipicolinate + NADPH + H+ (R04199, EC 1.17.1.8). Catalysed by 4-hydroxy-tetrahydrodipicolinate reductase: dapB.

Name of this pathway: Monobactam biosynthesis - Aquimarina muelleri
KEGG pathway amue00261
Class: Metabolism > Biosynthesis of other secondary metabolites
